Organism: Cellulomonas fimi ATCC 484, genome GCF_000212695.1 (Actinomycetota); 4 of 8 orthologous groups of one pathway present.

- PlsC, 1-acyl-sn-glycerol-3-phosphate acyltransferase (COG0204; EC 2.3.1.51): CELF_RS01075 (WP_013769392.1, 192 aa), CELF_RS01350 (WP_013769447.1, 350 aa), CELF_RS09520 (WP_013771039.1, 230 aa), CELF_RS10975 (WP_049791453.1, 264 aa), CELF_RS12380 (WP_013771606.1, 246 aa)
- CdsA, CDP-diglyceride synthetase (COG0575; EC 2.7.7.41): CELF_RS07640 (WP_013770679.1, 283 aa)
- PgsA, Phosphatidylglycerophosphate synthase (COG0558; EC 2.7.8.5): CELF_RS07850 (WP_041554000.1, 198 aa), CELF_RS09760 (WP_013771086.1, 194 aa), CELF_RS10305 (WP_013771196.1, 203 aa)
- PgpB, Membrane-associated phospholipid phosphatase (COG0671; EC 3.1.3.27): CELF_RS12150 (WP_013771560.1, 244 aa), CELF_RS17475 (WP_013772601.1, 262 aa), CELF_RS17480 (WP_013772602.1, 244 aa)
Not found in this genome: PlsB (COG2937), Cls (COG1502), Psd (COG0688), PgpA (COG1267)

Pathway or system: Phospholipid biosynthesis.
